L-arginine biosynthesis in Oceanibacterium hippocampi

Class: Amino-acid biosynthesis. Proteins placed by automatic annotation (unreviewed entries).

Sub-pathway: N(2)-acetyl-L-ornithine from L-glutamate
Step 1 of 4: amino-acid N-acetyltransferase (EC 2.3.1.1); glutamate N-acetyltransferase (EC 2.3.1.35). Genes: argJ (OCH7691_00015, A0A1Y5RAF0)
  L-glutamate + acetyl-CoA = N-acetyl-L-glutamate + CoA + H(+) [RHEA:24292]
  N(2)-acetyl-L-ornithine + L-glutamate = N-acetyl-L-glutamate + L-ornithine [RHEA:15349]
Step 2 of 4: acetylglutamate kinase (EC 2.7.2.8). Genes: argB (OCH7691_00729, A0A1Y5RTV1)
  N-acetyl-L-glutamate + ATP = N-acetyl-L-glutamyl 5-phosphate + ADP [RHEA:14629]
Step 3 of 4: N-acetyl-gamma-glutamyl-phosphate reductase (EC 1.2.1.38). Genes: argC (OCH7691_01949, A0A1Y5SUE8)
  N-acetyl-L-glutamate 5-semialdehyde + phosphate + NADP(+) = N-acetyl-L-glutamyl 5-phosphate + NADPH + H(+) [RHEA:21588]
Step 4 of 4: acetylornithine transaminase (EC 2.6.1.11). Genes: aruC (OCH7691_00756, A0A1Y5RUP6)
  N(2)-acetyl-L-ornithine + 2-oxoglutarate = N-acetyl-L-glutamate 5-semialdehyde + L-glutamate [RHEA:18049]

Sub-pathway: carbamoyl phosphate from bicarbonate
Step 1 of 1: carbamoyl-phosphate synthase (glutamine-hydrolyzing) (EC 6.3.5.5). Genes: carA (OCH7691_03717, A0A1Y5U1M6)
  hydrogencarbonate + L-glutamine + 2 ATP + H2O = carbamoyl phosphate + L-glutamate + 2 ADP + phosphate + 2 H(+) [RHEA:18633]
  L-glutamine + H2O = L-glutamate + NH4(+) [RHEA:15889]
Step 1 of 1: carbamoyl-phosphate synthase (glutamine-hydrolyzing) (EC 6.3.5.5); carbamoyl-phosphate synthase (ammonia) (EC 6.3.4.16). Genes: carB (OCH7691_03718, A0A1Y5TYQ3)
  hydrogencarbonate + L-glutamine + 2 ATP + H2O = carbamoyl phosphate + L-glutamate + 2 ADP + phosphate + 2 H(+) [RHEA:18633]
  hydrogencarbonate + NH4(+) + 2 ATP = carbamoyl phosphate + 2 ADP + phosphate + 2 H(+) [RHEA:18029]

Sub-pathway: L-arginine from L-ornithine and carbamoyl phosphate
Step 2 of 3: argininosuccinate synthase (EC 6.3.4.5). Genes: argG (OCH7691_00149, A0A1Y5RBE4)
  L-citrulline + L-aspartate + ATP = 2-(N(omega)-L-arginino)succinate + AMP + diphosphate + H(+) [RHEA:10932]
Step 3 of 3: argininosuccinate lyase (EC 4.3.2.1). Genes: argH1 (OCH7691_00828, A0A1Y5RWA2)
  2-(N(omega)-L-arginino)succinate = fumarate + L-arginine [RHEA:24020]
